Protein homeostasis > ubiquitin-proteasome system > ubiquitin-fold protein conjugation > ubiquitin conjugation (ubiquitylation) > ubiquitin-ligase E3 activities > RBR-type E3 ligase activities > E3 ubiquitin ligase (ARA54)
Secale cereale, MapMan bin assignment (PLAZA 5.0)

Identifier: 19.2.2.1.4.4.2
Parent bin: Protein homeostasis > ubiquitin-proteasome system > ubiquitin-fold protein conjugation > ubiquitin conjugation (ubiquitylation) > ubiquitin-ligase E3 activities > RBR-type E3 ligase activities

Genes assigned to this bin (12):
- GWHGASIY011050
- GWHGASIY011066
- GWHGASIY011068
- GWHGASIY011069
- GWHGASIY011070
- GWHGASIY011071
- GWHGASIY011072
- GWHGASIY011123
- GWHGASIY011317
- GWHGASIY022994
- GWHGASIY024218
- GWHGASIY026321
